MapMan bin: Protein biosynthesis > ribosome biogenesis > large ribosomal subunit (LSU) > LSU processome > pre-60S ribosomal subunit nuclear assembly > assembly factor (NSA1)
Species: Asparagus officinalis
Database: MapMan bin assignment (PLAZA 5.0)
Identifier: 17.1.2.2.1.3
Parent bin: Protein biosynthesis > ribosome biogenesis > large ribosomal subunit (LSU) > LSU processome > pre-60S ribosomal subunit nuclear assembly

Genes assigned to this bin (1):
- evm.TU.AsparagusV1_02.1000.V1.1
